Organism: Oryza brachyantha
Source: MapMan bin assignment (PLAZA 5.0)

Chaperone (2):
- LOC102716392 (ankyrin repeat domain-containing protein 2A-like)
- LOC102707059 (ankyrin repeat domain-containing protein 2A-like)

MapMan bin: Protein translocation > chloroplast > outer envelope insertion system
Identifier: 23.1.1
Parent bin: Protein translocation > chloroplast
Child terms with annotated genes: Protein translocation > chloroplast > outer envelope insertion system > chaperone (AKR2) (2)
